Tricarboxylic acid cycle in Prauserella rugosa

Class: Carbohydrate metabolism. Proteins placed by automatic annotation (unreviewed entries).

Sub-pathway: isocitrate from oxaloacetate
Step 1 of 2: citrate synthase (unknown stereospecificity) (EC 2.3.3.16); citrate (Si)-synthase (EC 2.3.3.1). Genes: JD82_02777 (A0A660CC72)
  oxaloacetate + acetyl-CoA + H2O = citrate + CoA + H(+) [RHEA:16845]
Step 2 of 2: aconitate hydratase (EC 4.2.1.3). Genes: JD82_01023 (A0A660C6G7)
  citrate = D-threo-isocitrate [RHEA:10336]

Sub-pathway: succinyl-CoA from 2-oxoglutarate (dehydrogenase route)
Step 1 of 1: dihydrolipoyllysine-residue succinyltransferase (EC 2.3.1.61); oxoglutarate dehydrogenase (succinyl-transferring) (EC 1.2.4.2). Genes: JD82_02330 (A0A660CDK3)
  N(6)-[(R)-dihydrolipoyl]-L-lysyl-[protein] + succinyl-CoA = N(6)-[(R)-S(8)-succinyldihydrolipoyl]-L-lysyl-[protein] + CoA [RHEA:15213]
  N(6)-[(R)-lipoyl]-L-lysyl-[protein] + 2-oxoglutarate + H(+) = N(6)-[(R)-S(8)-succinyldihydrolipoyl]-L-lysyl-[protein] + CO2 [RHEA:12188]

Sub-pathway: succinate from succinyl-CoA (ligase route)
Step 1 of 1: succinate--CoA ligase (ADP-forming) (EC 6.2.1.5); succinate--CoA ligase (GDP-forming) (EC 6.2.1.4). Genes: sucD (JD82_04183, A0A660CG36), sucC (JD82_04182, A0A660CMH5)
  succinate + ATP + CoA = succinyl-CoA + ADP + phosphate [RHEA:17661]
  GTP + succinate + CoA = succinyl-CoA + GDP + phosphate [RHEA:22120]

Sub-pathway: fumarate from succinate (eukaryal route)
Step 1 of 1: succinate dehydrogenase (EC 1.3.5.1). Genes: JD82_04213 (A0A660CG61)
  a quinone + succinate = fumarate + a quinol [RHEA:40523]

Sub-pathway: (S)-malate from fumarate
Step 1 of 1: fumarate hydratase (EC 4.2.1.2). Genes: fumC (JD82_02486, A0A660CGJ8)
  (S)-malate = fumarate + H2O [RHEA:12460]

Not placed at a step:
Other members. Genes: JD82_03699 (A0A660CE62), JD82_02808 (A0A660CGG4)
